One subsystem of EMBL GEMs Aeromonas molluscorum 848, a genome-scale metabolic model of Aeromonas molluscorum 848: 19 reactions and 18 genes.
The model file names no subsystems; reactions are grouped by the subsystem or pathway that their identifiers have in BiGG, VMH, KEGG or MetaCyc, so a group may be only a fragment of its pathway.

1. Homoserine O trans acetylase, EC 2.3.1.31
   Acetyl-CoA + L-Homoserine <=> CoA + O Acetyl L homoserine  (cytosol)

2. O acetylhomoserine  thiol  lyase, EC 2.5.1.49
   Hydrogen sulfide + O Acetyl L homoserine => Acetate + H+ + L-Homocysteine  (cytosol)
   Genes: WP_005899778.1

3. Adenosylhomocysteinase, EC 3.3.1.1
   S-Adenosyl-L-homocysteine + H2O <=> Adenosine + L-Homocysteine  (cytosol)
   Genes: WP_005908091.1

4. Homocysteine S-methyltransferase, EC 2.1.1.10
   S-Adenosyl-L-methionine + L-Homocysteine => S-Adenosyl-L-homocysteine + H+ + L-Methionine  (cytosol)
   Genes: WP_005898072.1

5. S-adenosylhomocysteine nucleosidase, EC 3.2.2.9
   S-Adenosyl-L-homocysteine + H2O => Adenine + S-Ribosyl-L-homocysteine  (cytosol)
   Genes: WP_005892504.1 or WP_005907601.1

6. S-ribosylhomocysteine cleavage enzyme, EC 4.4.1.21
   S-Ribosyl-L-homocysteine => 4,5-dihydroxy-2,3-pentanedione + L-Homocysteine  (cytosol)
   Genes: WP_005895411.1

7. 4,5-dihydroxy-2,3-pentanedione cyclization (spontaneous)
   4,5-dihydroxy-2,3-pentanedione => H2O + 4-hydroxy-5-methyl-3(2H)-furanone  (cytosol)
   Genes: none (spontaneous)

8. Homocysteine Methyltransferase, EC 2.1.1.10
   L-Homocysteine + S-Methyl-L-methionine => H+ + 2 L-Methionine  (cytosol)
   Genes: WP_005898072.1

9. Methionine adenosyltransferase, EC 2.5.1.6
   ATP + H2O + L-Methionine => S-Adenosyl-L-methionine + Phosphate + Diphosphate  (cytosol)
   Genes: WP_005893287.1

10. Methionine g lyase, EC 4.4.1.11
   H2O + L-Methionine => 2-Oxobutanoate + Ammonium + Methanethiol  (cytosol)
   Genes: WP_005906867.1

11. Methionine oxidation (spontaneous)
   Hydrogen peroxide + L-Methionine => H2O + L-Methionine Sulfoxide  (cytosol)
   Genes: none (spontaneous)

12. L-methionine-S-oxide reductase, EC 1.8.4.14
   L-Methionine Sulfoxide + Reduced thioredoxin => H2O + L-Methionine + Oxidized thioredoxin  (cytosol)
   Genes: WP_005903914.1 or (WP_005895941.1 and WP_005897683.1) or (WP_005895941.1 and WP_005899009.1) or (WP_005897683.1 and WP_005908277.1) or (WP_005899009.1 and WP_005908277.1)

13. Methionine oxidation 2 (spontaneous)
   Hydrogen peroxide + L-Methionine => H2O + L-methionine-R-sulfoxide  (cytosol)
   Genes: none (spontaneous)

14. L-methionine-R-sulfoxide reductase, EC 1.8.4.14
   L-methionine-R-sulfoxide + Reduced thioredoxin => H2O + L-Methionine + Oxidized thioredoxin  (cytosol)
   Genes: WP_005903914.1

15. Methionine synthase, EC 2.1.1.13
   5-Methyltetrahydrofolate + L-Homocysteine => H+ + L-Methionine + 5,6,7,8-Tetrahydrofolate  (cytosol)
   Genes: WP_005892669.1 or WP_005893591.1

16. METS, EC 2.1.1.13
   5-Methyltetrahydrofolate + L-Homocysteine => L-Methionine + 5,6,7,8-Tetrahydrofolate  (cytosol)
   Genes: WP_005892669.1 or WP_005893591.1

17. Homoserine O-succinyltransferase, EC 2.3.1.46
   L-Homoserine + Succinyl-CoA => CoA + O-Succinyl-L-homoserine  (cytosol)
   Genes: WP_005892672.1

18. O-succinylhomoserine lyase (L-cysteine), EC 2.5.1.48
   L-Cysteine + O-Succinyl-L-homoserine => L-Cystathionine + H+ + Succinate  (cytosol)
   Genes: WP_005891841.1

19. Cystathionine b-lyase, EC 4.4.1.8
   L-Cystathionine + H2O => L-Homocysteine + Ammonium + Pyruvate  (cytosol)
   Genes: WP_005899129.1

Subsystem: Methionine Metabolism